Gut microbiome atlas model msp_0563: Reactions with no subsystem (part 1 of 3)
Organism: unclassified Lachnospiraceae (metagenomic species pangenome msp_0563)
480 reactions.

- Phosphate + PPi => H2O + Triphosphate in the cytosol. Triphosphate phosphohydrolase (EC 3.6.1.25, 3.6.1.1), no gene assigned.
- ADP + H+ + Triphosphate => ATP + PPi in the cytosol. ATP:polyphosphate phosphotransferase (EC 2.7.4.1), no gene assigned.
- AMP + H+ + Triphosphate <=> ADP + PPi in the cytosol. adenylate kinase (Inorganic triphosphate) (EC 2.7.4.3), no gene assigned.
- H2O + Adenosine 3-5-bisphosphate => Phosphate + AMP + H+ in the cytosol. Adenosine 3',5'-bisphosphate 3'(2')-phosphohydrolase (EC 3.1.3.7), no gene assigned.
- NH3 + S-Inosyl-L-homocysteine => H2O + S-Adenosyl-homocysteine + H+ in the cytosol. S-Adenosyl-L-homocysteine aminohydrolase (EC 3.5.4.28), no gene assigned.
- 2 S-Adenosyl-L-methionine + 2 H+ + Uroporphyrin III <=> 2 S-Adenosyl-homocysteine + Sirohydrochlorin in the cytosol. S-Adenosyl-L-methionine:uroporphyrin-III C-methyltransferase (EC 2.1.1.107), no gene assigned.
- S-Adenosyl-L-methionine + Cobalt-precorrin 2 <=> S-Adenosyl-homocysteine + H+ + Cobalt-precorrin 3 in the cytosol. S-adenosyl-L-methionine:cobalt-factor-II C20-methyltransferase (EC 2.1.1.151), no gene assigned.
- 2 S-Adenosyl-L-methionine + UroporphyrinogenIII <=> 2 S-Adenosyl-homocysteine + 4 H+ + Sirohydrochlorin in the cytosol. uroporphyrinogen methyltransferase (EC 2.1.1.107), no gene assigned.
- 2 S-Adenosyl-L-methionine + dTDP-3-amino-3,4,6-trideoxy-D-glucose <=> 2 S-Adenosyl-homocysteine + dTDP-alpha-D-desosamine in the cytosol. S-adenosyl-L-methionine:dTDP-3-amino-3,4,6-trideoxy-D-glucoseN-methyltransferase (dTDP-D-desosamine-forming) (EC 2.1.1.-), no gene assigned.
- Fe2+ + Sirohydrochlorin <=> 2 H+ + Siroheme in the cytosol. sirohydrochlorin ferrochelatase, no gene assigned.
- 54.613 H2O + 59.98 ATP + 0.001787 NAD + 4.5e-05 NADH + 0.000335 NADPH + 0.000112 NADP + 0.000168 CoA + 0.01128 NH3 + 0.000223 FAD + 0.000223 Pyridoxal phosphate + 0.000223 S-Adenosyl-L-methionine + 0.000279 Acetyl-CoA + 0.2557 L-Glutamate + 0.000223 Heme + 0.003008 Mn2+ + 0.5953 Glycine + 0.003008 Zn2+ + 0.4991 L-Alanine + 0.2091 GTP + 0.3334 L-Lysine + 0.2342 L-Aspartate + 0.000223 GSH + 0.00376 Sulfate + 0.2874 L-Arginine + 0.1298 CTP + 0.2557 L-Glutamine + 0.2097 L-Serine + 0.000223 TPP + 0.003008 Cu2+ + 0.1493 L-Methionine + 0.1401 UTP + 0.004512 Ca2+ + 0.05523 L-Tryptophan + 0.18 L-Phenylalanine + 0.134 L-Tyrosine + 3.1e-05 Malonyl-CoA + 9.8e-05 Succinyl-CoA + 0.08899 L-Cysteine + 0.000223 Tetrahydrofolate + 0.004512 Cl- + 0.4378 L-Leucine + 0.02481 dATP + 0.03327 Putrescine + 0.0921 L-Histidine + 0.000223 5-10-Methylenetetrahydrofolate + 0.2148 L-Proline + 0.2342 L-Asparagine + 0.003008 Co2+ + 0.4119 L-Valine + 0.2465 L-Threonine + 0.000223 10-Formyltetrahydrofolate + 0.000223 Chorismate + 0.000223 Riboflavin + 0.02561 dGTP + 0.007519 Mg + 0.006744 Spermidine + 0.2823 L-Isoleucine + 0.000223 5-Methyltetrahydrofolate + 0.02561 dCTP + 0.02481 TTP + 0.000223 Siroheme + 5.5e-05 Bactoprenyl diphosphate + 0.006767 Fe2+ + 0.006767 fe3 + 0.001345 two linked disacharide tripeptide murein units (uncrosslinked, middle of chain) + 0.000605 two disacharide linked murein units, tripeptide crosslinked tetrapeptide (A2pm->D-ala) (middle of chain) + 0.005381 two linked disacharide tetrapeptide murein units (uncrosslinked, middle of chain) + 0.005448 two disacharide linked murein units, tetrapeptide corsslinked tetrapeptide (A2pm->D-ala) (middle of chain) + 0.000673 three disacharide linked murein units (tetrapeptide crosslinked tetrapeptide (A2pm->D-ala) & tetrapeptide corsslinked tetrapeptide (A2pm->D-ala)) (middle of chain) => 59.81 ADP + 58.8062 Phosphate + 0.7498 PPi + 59.81 H+ + Biomass in the cytosol. Biomass_Bacteria, no gene assigned.
- H2O + Acetamide => NH3 + Acetate in the cytosol. Acetamide amidohydrolase (EC 3.5.1.4), no gene assigned.
- Selenocysteine + O-Acetylhomoserine <=> Acetate + H+ + Selenocystathionine in the cytosol. O-Acetylhomoserine succinate-lyase (adding cysteine) (EC 2.5.1.48), no gene assigned.
- H2O + Selenocystathionine <=> NH3 + 2-Oxobutyrate + Selenocysteine in the cytosol. Selenocystathionine Lysteine-lyase (deaminating) (EC 4.4.1.1), no gene assigned.
- 2-Oxobutyrate + 2-Hydroxyethyl-ThPP => TPP + 2-Aceto-2-hydroxybutanoate in the cytosol. (S)-2-Aceto-2-hydroxybutanoate pyruvate-lyase (carboxylating) (EC 2.2.1.6), no gene assigned.
- TPP + ALCTT <=> Pyruvate + 2-Hydroxyethyl-ThPP in the cytosol. 2-Acetolactate pyruvate-lyase (carboxylating) (EC 2.2.1.6), no gene assigned.
- H2O + Cystathionine <=> NH3 + Pyruvate + Homocysteine in the cytosol. Cystathionine L-homocysteine-lyase (deaminating) (EC 4.4.1.8), no gene assigned.
- CoA + Pyruvate + Oxidizedferredoxin => CO2 + Acetyl-CoA + H+ + Reducedferredoxin in the cytosol. rxn05938 (EC 1.2.7.1), no gene assigned.
- Acetyl-CoA + Maltose => CoA + Acetyl-maltose in the cytosol. Acetyl-CoA:maltose O-acetyltransferase (EC 2.3.1.79), no gene assigned.
- Acetyl-CoA + Bekanamycin => CoA + H+ + N6'-Acetylkanamycin-B in the cytosol. Acetyl-CoA:kanamycin-B N6'-acetyltransferase (EC 2.3.1.82), no gene assigned.
- Acetyl-CoA + Chloramphenicol => CoA + Chloramphenicol 3-acetate in the cytosol. Acetyl-CoA:chloramphenicol O3-acetyltransferase (EC 2.3.1.28), no gene assigned.
- Acetyl-CoA + beta-D-Galactoside => CoA + 6-Acetyl-beta-D-galactoside in the cytosol. Acyl-CoA:beta-D-galactoside 6-acetyltransferase (EC 2.3.1.18), no gene assigned.
- Acetyl-CoA + D-Glucose => CoA + 6-Acetyl-D-glucose in the cytosol. D-glucose O-acetyltransferase (EC 2.3.1.79), no gene assigned.
- Acetyl-CoA + 2-Oxoglutarate => CoA + H+ + trans-homoaconitate in the cytosol. alpha-ketoglutarate:CoA ligase (EC 4.1.3.-), no gene assigned.
- Acetyl-CoA + Phosphinothricin <=> CoA + N-Acetylphinothricin in the cytosol. acetyl-CoA:phosphinothricin N-acetyltransferase (EC 2.3.1.183), no gene assigned.
- 2 L-Glutamate + Oxidizedferredoxin <=> 2-Oxoglutarate + L-Glutamine + 2 H+ + Reducedferredoxin in the cytosol. L-Glutamate:ferredoxin oxidoreductase (transaminating) (EC 1.4.7.1), no gene assigned.
- 2-Oxoglutarate + 4-Hydroxy-L-glutamate <=> L-Glutamate + 4-Hydroxy-2-oxoglutarate in the cytosol. 4-Hydroxy-L-glutamate:2-oxoglutarate aminotransferase (EC 2.6.1.23, 2.6.1.1), no gene assigned.
- ATP + L-Glutamate + 10-Formyltetrahydrofolate => ADP + Phosphate + H+ + 10-Formyl-THF-L-glutamate in the cytosol. 10-Formyltetrahydrofolate:L-glutamate ligase (ADP-forming) (EC 6.3.2.12, 6.3.2.17), no gene assigned.
- ATP + L-Glutamate + 10-Formyl-THF-L-glutamate => ADP + Phosphate + H+ + 10-Formyl-THF-polyglutamate in the cytosol. 10-Formyltetrahydrofolyl L-glutamate:L-glutamate gamma-ligase (EC 6.3.2.17), no gene assigned.
- L-Glutamate + Aromatic oxo acid => 2-Oxoglutarate + 3 H+ + Aromatic amino acid in the cytosol. Aromatic-amino-acid:2-oxoglutarate aminotransferase (EC 2.6.1.57), no gene assigned.
- NADPH + CO2 + 2-Oxoglutarate => NADP + 2 H+ + Oxalosuccinate in the cytosol. Oxalosuccinate:NADP+ oxidoreductase (decarboxylating) (EC 1.1.1.42), no gene assigned.
- CO2 + H+ + Succinyl-CoA + Reducedferredoxin <=> CoA + 2-Oxoglutarate + Oxidizedferredoxin in the cytosol. 2-oxoglutarate synthase (rev) (EC 1.2.7.3), no gene assigned.
- NADH + 2-Oxoglutarate + H+ => NAD + 2-Hydroxyglutarate in the cytosol. rxn11732 (EC 1.1.1.95), no gene assigned.
- 2 Oxidizedferredoxin + H2 => 2 H+ + 2 Reducedferredoxin in the cytosol. Reduced ferredoxin:H+ oxidoreductase (EC 1.12.7.2), no gene assigned.
- NADP + H+ + Reducedferredoxin <=> NADPH + Oxidizedferredoxin in the cytosol. Ferredoxin:NADP+ oxidoreductase (EC 1.18.1.2), no gene assigned.
- CoA + 2-Oxobutyrate + Oxidizedferredoxin <=> CO2 + H+ + Propionyl-CoA + Reducedferredoxin in the cytosol. 2-oxobutanoate:ferredoxin 2-oxidoreductase (CoA-propionylating) (EC 1.2.7.1, 1.2.7.2), no gene assigned.
- CO2 + H+ + S-2-(Indol-3-yl)acetyl-CoA + Reducedferredoxin => CoA + Indolepyruvate + Oxidizedferredoxin in the cytosol. 3-(indol-3-yl)pyruvate:ferredoxin oxidoreductase (EC 1.2.7.8), no gene assigned.
- Pyruvate + H+ + Protein N-pros-phosphohistidine => Phosphoenolpyruvate + Protein histidine in the cytosol. Phosphoenolpyruvate:protein-L-histidine N-pros-phosphotransferase (EC 2.7.3.9), no gene assigned.
- Phosphoenolpyruvate + CDP => Pyruvate + CTP in the cytosol. CTP:pyruvate O2-phosphotransferase (EC 2.7.1.40), no gene assigned.
- CoA + Pyruvate + FMN + H+ => CO2 + Acetyl-CoA + FMNH2 in the cytosol. PDH2 (EC 1.2.7.1), no gene assigned.
- 5-10-Methylenetetrahydrofolate + dUMP + FMNH2 <=> FMN + Tetrahydrofolate + dTMP in the cytosol. TMDSf (EC 2.1.1.45), no gene assigned.
- NAD + Tetrahydrofolate => NADH + 3 H+ + Folate in the cytosol. 5,6,7,8-Tetrahydrofolate:NAD+ oxidoreductase (EC 1.5.1.3), no gene assigned.
- NADP + Tetrahydrofolate => NADPH + 3 H+ + Folate in the cytosol. 5,6,7,8-Tetrahydrofolate:NADP+ oxidoreductase (EC 1.5.1.3), no gene assigned.
- H2O + Pyruvate + Glyceraldehyde3-phosphate => Phosphate + CO2 + 1-Deoxy-D-xylulose in the cytosol. Hypothetical enzyme, no gene assigned.
- L-Tyrosine + L-Cysteine + 1-Deoxy-D-xylulose => H2O + CO2 + NH3 + Pyruvate + 2 H+ + 4-Methyl-5--2-hydroxyethyl-thiazole + 4-Hydroxy-benzylalcohol in the cytosol. thiazole synthesis from xylulose, no gene assigned.
- Pyruvate + dCTP <=> Phosphoenolpyruvate + dCDP in the cytosol. rxn90004 (EC 2.7.1.40), no gene assigned.
- UDP + Phosphoenolpyruvate => Pyruvate + UTP in the cytosol. UTP:pyruvate O2-phosphotransferase (EC 2.7.1.40), no gene assigned.
- Pyruvate + TTP <=> Phosphoenolpyruvate + dTDP in the cytosol. rxn90005 (EC 2.7.1.40), no gene assigned.
- Phosphoenolpyruvate + IDP => Pyruvate + ITP in the cytosol. ITP:pyruvate O2-phosphotransferase (EC 2.7.1.40), no gene assigned.
- ITP + D-fructose-6-phosphate => IDP + D-fructose-1,6-bisphosphate in the cytosol. ITP:D-fructose-6-phosphate 1-phosphotransferase (EC 2.7.1.11), no gene assigned.
- AMP + ITP <=> ADP + IDP in the cytosol. adentylate kinase (ITP) (EC 2.7.4.3), no gene assigned.
- ITP + Sedoheptulose7-phosphate => IDP + Sedoheptulose 1,7-bisphosphate in the cytosol. ITP:Sedoheptulose 7-phosphate 1-phosphotransferase (EC 2.7.1.11), no gene assigned.
- UTP + D-fructose-6-phosphate => UDP + D-fructose-1,6-bisphosphate in the cytosol. UTP:D-fructose-6-phosphate 1-phosphotransferase (EC 2.7.1.11), no gene assigned.
- UTP + Sedoheptulose7-phosphate => UDP + Sedoheptulose 1,7-bisphosphate in the cytosol. UTP:Sedoheptulose 7-phosphate 1-phosphotransferase (EC 2.7.1.11), no gene assigned.
- UTP + N-Acetyl-D-glucosamine1-phosphate <=> PPi + UDP-N-acetyl-D-galactosamine in the cytosol. UDP-N-acetylglucosamine diphosphorylase (EC 2.7.7.23), no gene assigned.
- H2O + UDP-N-acetyl-D-galactosamine => UMP + N-Acetyl-D-galactosamine 1-phosphate in the cytosol. UDP-N-acetyl-D-galactosamine pyrophosphohydrolase (periplasm) (EC 3.6.1.45), no gene assigned.
- Undecaprenylphosphate + UDP-N-acetylmuramoyl-L-alanyl-D-glutamyl-L-lysyl-D-alanyl-D-alanine <=> UMP + N-acetylmuramoyl-L-alanyl-D-glutamyl-L-lysyl-D-alanyl-D-alanine-diphosphoundecaprenol in the cytosol. UDPMurAc(oyl-L-Ala-D-gamma-Glu-L-Lys-D-Ala-D-Ala):undecaprenyl- (EC 2.7.8.13), no gene assigned.
- UDP-N-acetylglucosamine + N-acetylmuramoyl-L-alanyl-D-glutamyl-L-lysyl-D-alanyl-D-alanine-diphosphoundecaprenol <=> UDP + Undecaprenyl-diphospho-N-acetylmuramoyl-(N-acetylglucosamine)-L-alanyl-D-glutamyl-L-lysyl-D-alanyl-D-alanine in the cytosol. UDP-N-acetylglucosamine-N-acetylmuramyl-(pentapeptide)pyrophosphoryl-undecaprenol N-acetylglucosamine transferase (EC 2.4.1.227), no gene assigned.
- ATP + NH3 + Undecaprenyl-diphospho-N-acetylmuramoyl-(N-acetylglucosamine)-L-alanyl-D-glutamyl-L-lysyl-D-alanyl-D-alanine => ADP + Phosphate + H+ + Undecaprenyl-diphospho-N-acetylmuramoyl-(N-acetylglucosamine)-L-alanyl-D-glutaminyl-L-lysyl-D-alanyl-D-alanine in the cytosol. Undecaprenyl-diphospho-N-acetylmuramoyl-(N-acetylglucosamine)- (EC 6.3.1.2), no gene assigned.
- H2O + N-Acetyl-D-galactosamine 1-phosphate => Phosphate + H+ + N-Acetyl-D-chondrosamine in the cytosol. N-acetyl-D-galactosamine 1-phosphatase (periplasm) (EC 3.1.3.10), no gene assigned.
- NAD + 4-Hydroxy-benzylalcohol <=> NADH + H+ + p-Hydroxybenzaldehyde in the cytosol. 4-hydroxy-benzyl-alcohol dehydrogenase, no gene assigned.
- CTP + D-fructose-6-phosphate => CDP + D-fructose-1,6-bisphosphate in the cytosol. CTP:D-fructose-6-phosphate 1-phosphotransferase (EC 2.7.1.11), no gene assigned.
- CTP + Sedoheptulose7-phosphate => CDP + Sedoheptulose 1,7-bisphosphate in the cytosol. CTP:Sedoheptulose 7-phosphate 1-phosphotransferase (EC 2.7.1.11), no gene assigned.
- CTP + 1,2-didodecanoyl-sn-glycerol 3-phosphate <=> PPi + CDP-1,2-didodecanoylglycerol in the cytosol. CDP-diacylglycerol synthetase (n-C12:0) (EC 2.7.7.41), no gene assigned.
- Glycerol-3-phosphate + CDP-1,2-didodecanoylglycerol <=> CMP + Phosphatidylglycerophosphate didodecanoyl in the cytosol. Phosphatidylglycerol synthase (n-C12:0) (EC 2.7.8.5), no gene assigned.
- H2O + Phosphatidylglycerophosphate didodecanoyl => Phosphate + H+ + Phosphatidylglycerol didodecanoyl in the cytosol. phosphatidylglycerol phosphate phosphatase (n-C14:0) (EC 3.1.3.27), no gene assigned.
- L-Serine + CDP-1,2-didodecanoylglycerol => CMP + H+ + phosphatidylserine didodecanoyl in the cytosol. Phosphatidylserine syntase (n-C12:0) (EC 2.7.8.8), no gene assigned.
- 2 H+ + phosphatidylserine didodecanoyl <=> CO2 + phosphatidylethanolamine didodecanoyl in the cytosol. Phosphatidylserine decarboxylase (n-C12:0) (EC 4.1.1.65), no gene assigned.
- CTP + 1,2-ditetradecanoyl-sn-glycerol 3-phosphate <=> PPi + CDP-1,2-ditetradecanoylglycerol in the cytosol. CDP-diacylglycerol synthetase (n-C14:0) (EC 2.7.7.41), no gene assigned.
- Glycerol-3-phosphate + CDP-1,2-ditetradecanoylglycerol <=> CMP + Phosphatidylglycerophosphate ditetradecanoyl in the cytosol. Phosphatidylglycerol synthase (n-C14:0) (EC 2.7.8.5), no gene assigned.
- H2O + Phosphatidylglycerophosphate ditetradecanoyl => Phosphate + H+ + Phosphatidylglycerol ditetradecanoyl in the cytosol. phosphatidylglycerol phosphate phosphatase (n-C14:0) (EC 3.1.3.27), no gene assigned.
- L-Serine + CDP-1,2-ditetradecanoylglycerol => CMP + H+ + phosphatidylserine ditetradecanoyl in the cytosol. Phosphatidylserine syntase (n-C14:0) (EC 2.7.8.8), no gene assigned.
- 2 H+ + phosphatidylserine ditetradecanoyl <=> CO2 + phosphatidylethanolamine ditetradecanoyl in the cytosol. Phosphatidylserine decarboxylase (n-C14:0) (EC 4.1.1.65), no gene assigned.
- CTP + 1,2-ditetradec-7-enoyl-sn-glycerol 3-phosphate <=> PPi + CDP-1,2-ditetradec-7-enoylglycerol in the cytosol. CDP-diacylglycerol synthetase (n-C14:1) (EC 2.7.7.41), no gene assigned.
- Glycerol-3-phosphate + CDP-1,2-ditetradec-7-enoylglycerol <=> CMP + Phosphatidylglycerophosphate ditetradec-7-enoyl in the cytosol. Phosphatidylglycerol synthase (n-C14:1) (EC 2.7.8.5), no gene assigned.
- H2O + Phosphatidylglycerophosphate ditetradec-7-enoyl => Phosphate + H+ + Phosphatidylglycerol ditetradec-7-enoyl in the cytosol. phosphatidylglycerol phosphate phosphatase (n-C14:1) (EC 3.1.3.27), no gene assigned.
- L-Serine + CDP-1,2-ditetradec-7-enoylglycerol => CMP + H+ + phosphatidylserine ditetradec-7-enoyl in the cytosol. Phosphatidylserine syntase (n-C14:1) (EC 2.7.8.8), no gene assigned.
- 2 H+ + phosphatidylserine ditetradec-7-enoyl <=> CO2 + phosphatidylethanolamine ditetradec-7-enoyl in the cytosol. Phosphatidylserine decarboxylase (n-C14:1) (EC 4.1.1.65), no gene assigned.
- CTP + 1,2-dihexadecanoyl-sn-glycerol 3-phosphate <=> PPi + CDP-1,2-dihexadecanoylglycerol in the cytosol. CDP-diacylglycerol synthetase (n-C16:0) (EC 2.7.7.41), no gene assigned.
- Glycerol-3-phosphate + CDP-1,2-dihexadecanoylglycerol => CMP + Phosphatidylglycerophosphate dihexadecanoyl in the cytosol. Phosphatidylglycerol synthase (n-C16:0) (EC 2.7.8.5), no gene assigned.
- H2O + Phosphatidylglycerophosphate dihexadecanoyl => Phosphate + H+ + Phosphatidylglycerol dihexadecanoyl in the cytosol. phosphatidylglycerol phosphate phosphatase (n-C16:0) (EC 3.1.3.27), no gene assigned.
- L-Serine + CDP-1,2-dihexadecanoylglycerol => CMP + H+ + phosphatidylserine dihexadecanoyl in the cytosol. Phosphatidylserine syntase (n-C16:0) (EC 2.7.8.8), no gene assigned.
- 2 H+ + phosphatidylserine dihexadecanoyl <=> CO2 + phosphatidylethanolamine dihexadecanoyl in the cytosol. Phosphatidylserine decarboxylase (n-C16:0) (EC 4.1.1.65), no gene assigned.
- CTP + 1,2-dihexadec-9-enoyl-sn-glycerol 3-phosphate <=> PPi + CDP-1,2-dihexadec-9-enoylglycerol in the cytosol. CDP-diacylglycerol synthetase (n-C16:1) (EC 2.7.7.41), no gene assigned.
- Glycerol-3-phosphate + CDP-1,2-dihexadec-9-enoylglycerol <=> CMP + Phosphatidylglycerophosphate dihexadec-9-enoyl in the cytosol. Phosphatidylglycerol synthase (n-C16:1) (EC 2.7.8.5), no gene assigned.
- H2O + Phosphatidylglycerophosphate dihexadec-9-enoyl => Phosphate + H+ + Phosphatidylglycerol dihexadec-9-enoyl in the cytosol. phosphatidylglycerol phosphate phosphatase (n-C16:1) (EC 3.1.3.27), no gene assigned.
- L-Serine + CDP-1,2-dihexadec-9-enoylglycerol => CMP + H+ + phosphatidylserine dihexadec-9-enoyl in the cytosol. Phosphatidylserine syntase (n-C16:1) (EC 2.7.8.8), no gene assigned.
- 2 H+ + phosphatidylserine dihexadec-9-enoyl <=> CO2 + phosphatidylethanolamine dihexadec-9enoyl in the cytosol. Phosphatidylserine decarboxylase (n-C16:1) (EC 4.1.1.65), no gene assigned.
- CTP + 1,2-dioctadecanoyl-sn-glycerol 3-phosphate <=> PPi + CDP-1,2-dioctadecanoylglycerol in the cytosol. CDP-diacylglycerol synthetase (n-C18:0) (EC 2.7.7.41), no gene assigned.
- Glycerol-3-phosphate + CDP-1,2-dioctadecanoylglycerol <=> CMP + Phosphatidylglycerophosphate dioctadecanoyl in the cytosol. Phosphatidylglycerol synthase (n-C18:0) (EC 2.7.8.5), no gene assigned.
- H2O + Phosphatidylglycerophosphate dioctadecanoyl => Phosphate + H+ + Phosphatidylglycerol dioctadecanoyl in the cytosol. phosphatidylglycerol phosphate phosphatase (n-C18:0) (EC 3.1.3.27), no gene assigned.
- L-Serine + CDP-1,2-dioctadecanoylglycerol => CMP + H+ + phosphatidylserine dioctadecanoyl in the cytosol. Phosphatidylserine syntase (n-C18:0) (EC 2.7.8.8), no gene assigned.
- 2 H+ + phosphatidylserine dioctadecanoyl <=> CO2 + phosphatidylethanolamine dioctadecanoyl in the cytosol. Phosphatidylserine decarboxylase (n-C18:0) (EC 4.1.1.65), no gene assigned.
- CTP + 1,2-dioctadec-11-enoyl-sn-glycerol 3-phosphate <=> PPi + CDP-1,2-dioctadec-11-enoylglycerol in the cytosol. CDP-diacylglycerol synthetase (n-C18:1) (EC 2.7.7.41), no gene assigned.
- Glycerol-3-phosphate + CDP-1,2-dioctadec-11-enoylglycerol <=> CMP + Phosphatidylglycerophosphate dioctadec-11-enoyl in the cytosol. Phosphatidylglycerol synthase (n-C18:1) (EC 2.7.8.5), no gene assigned.
- H2O + Phosphatidylglycerophosphate dioctadec-11-enoyl => Phosphate + H+ + Phosphatidylglycerol dioctadec-11-enoyl in the cytosol. phosphatidylglycerol phosphate phosphatase (n-C18:1) (EC 3.1.3.27), no gene assigned.
- L-Serine + CDP-1,2-dioctadec-11-enoylglycerol => CMP + H+ + phosphatidylserine dioctadec-11-enoyl in the cytosol. Phosphatidylserine syntase (n-C18:1) (EC 2.7.8.8), no gene assigned.
- 2 H+ + phosphatidylserine dioctadec-11-enoyl <=> CO2 + phosphatidylethanolamine dioctadec-11-enoyl in the cytosol. Phosphatidylserine decarboxylase (n-C18:1) (EC 4.1.1.65), no gene assigned.
- CTP + flavodoxin (reduced) <=> H2O + dCTP + flavodoxin (oxidized) in the cytosol. ribonucleoside-triphosphate reductase (CTP) (flavodoxin), no gene assigned.
- NADPH + H+ + flavodoxin (oxidized) <=> NADP + flavodoxin (reduced) in the cytosol. flavodoxin reductase (NADPH) (EC 1.18.1.2), no gene assigned.
- ATP + flavodoxin (reduced) <=> H2O + dATP + flavodoxin (oxidized) in the cytosol. ribonucleoside-triphosphate reductase (ATP) (flavodoxin), no gene assigned.
- H+ + dATP + 3-Phosphoglycerate <=> dADP + 1,3-Bisphospho-D-glycerate in the cytosol. rxn90003 (EC 2.7.2.3), no gene assigned.
- H+ + 3-Phosphoglycerate + dGTP <=> 1,3-Bisphospho-D-glycerate + dGDP in the cytosol. rxn90002 (EC 2.7.2.3), no gene assigned.
- CTP + Mevalonic acid => CDP + 5-phosphomevalonate in the cytosol. mevalonate kinase (ctp) (EC 2.7.1.36), no gene assigned.
- CTP + L-Cysteine + 4-phosphopantothenate => Phosphate + H+ + CDP + (R)-4'-Phosphopantothenoyl-L-cysteine in the cytosol. phosphopantothenate-cysteine ligase (EC 6.3.2.5), no gene assigned.
- CTP + 1,2-diisoheptadecanoyl-sn-glycerol 3-phosphate <=> PPi + CDP-1,2-diisoheptadecanoylglycerol in the cytosol. isoheptadecanoyl-phosphatidate cytidylyltransferase (EC 2.7.7.41), no gene assigned.
- L-Serine + CDP-1,2-diisoheptadecanoylglycerol => CMP + H+ + Diisoheptadecanoylphosphatidylserine in the cytosol. isoheptadecanoyl-CDPdiacylglycerol-serine O-phosphatidyltransferase (EC 2.7.8.8), no gene assigned.
- Glycerol-3-phosphate + CDP-1,2-diisoheptadecanoylglycerol => CMP + Diisoheptadecanoylphosphatidylglycerophosphate in the cytosol. isoheptadecanoyl-CDPdiacylglycerol:sn-glycerol-3-phosphate 3-phosphatidyltransferase (EC 2.7.8.5), no gene assigned.
- H2O + Diisoheptadecanoylphosphatidylglycerophosphate => Phosphate + H+ + Diisoheptadecanoylphosphatidylglycerol in the cytosol. isoheptadecanoyl-Phosphatidylglycerophosphate phosphohydrolase (EC 3.1.3.27), no gene assigned.
- CTP + 1,2-dianteisoheptadecanoyl-sn-glycerol 3-phosphate <=> PPi + CDP-1,2-dianteisoheptadecanoylglycerol in the cytosol. anteisoheptadecanoyl-phosphatidate cytidylyltransferase (EC 2.7.7.41), no gene assigned.
- L-Serine + CDP-1,2-dianteisoheptadecanoylglycerol => CMP + H+ + Dianteisoheptadecanoylphosphatidylserine in the cytosol. anteisoheptadecanoyl-CDPdiacylglycerol-serine O-phosphatidyltransferase (EC 2.7.8.8), no gene assigned.
- Glycerol-3-phosphate + CDP-1,2-dianteisoheptadecanoylglycerol => CMP + Dianteisoheptadecanoylphosphatidylglycerophosphate in the cytosol. anteisoheptadecanoyl-CDPdiacylglycerol:sn-glycerol-3-phosphate 3-phosphatidyltransferase (EC 2.7.8.5), no gene assigned.
- H2O + Dianteisoheptadecanoylphosphatidylglycerophosphate => Phosphate + H+ + Dianteisoheptadecanoylphosphatidylglycerol in the cytosol. anteisoheptadecanoyl-Phosphatidylglycerophosphate phosphohydrolase (EC 3.1.3.27), no gene assigned.
- CTP + 1,2-diisotetradecanoyl-sn-glycerol 3-phosphate <=> PPi + CDP-1,2-diisotetradecanoylglycerol in the cytosol. isotetradecanoyl-phosphatidate cytidylyltransferase (EC 2.7.7.41), no gene assigned.
- L-Serine + CDP-1,2-diisotetradecanoylglycerol => CMP + H+ + Diisotetradecanoylphosphatidylserine in the cytosol. isotetradecanoyl-CDPdiacylglycerol-serine O-phosphatidyltransferase (EC 2.7.8.8), no gene assigned.
- Glycerol-3-phosphate + CDP-1,2-diisotetradecanoylglycerol => CMP + Diisotetradecanoylphosphatidylglycerophosphate in the cytosol. isotetradecanoyl-CDPdiacylglycerol:sn-glycerol-3-phosphate 3-phosphatidyltransferase (EC 2.7.8.5), no gene assigned.
- H2O + Diisotetradecanoylphosphatidylglycerophosphate => Phosphate + H+ + Diisotetradecanoylphosphatidylglycerol in the cytosol. isotetradecanoyl-Phosphatidylglycerophosphate phosphohydrolase (EC 3.1.3.27), no gene assigned.
- CTP + 1,2-diisopentadecanoyl-sn-glycerol 3-phosphate <=> PPi + CDP-1,2-diisopentadecanoylglycerol in the cytosol. isopentadecanoyl-phosphatidate cytidylyltransferase (EC 2.7.7.41), no gene assigned.
- L-Serine + CDP-1,2-diisopentadecanoylglycerol => CMP + H+ + Diisopentadecanoylphosphatidylserine in the cytosol. isopentadecanoyl-CDPdiacylglycerol-serine O-phosphatidyltransferase (EC 2.7.8.8), no gene assigned.
- Glycerol-3-phosphate + CDP-1,2-diisopentadecanoylglycerol => CMP + Diisopentadecanoylphosphatidylglycerophosphate in the cytosol. isopentadecanoyl-CDPdiacylglycerol:sn-glycerol-3-phosphate 3-phosphatidyltransferase (EC 2.7.8.5), no gene assigned.
- H2O + Diisopentadecanoylphosphatidylglycerophosphate => Phosphate + H+ + Diisopentadecanoylphosphatidylglycerol in the cytosol. isopentadecanoyl-Phosphatidylglycerophosphate phosphohydrolase (EC 3.1.3.27), no gene assigned.
- CTP + 1,2-dianteisopentadecanoyl-sn-glycerol 3-phosphate <=> PPi + CDP-1,2-dianteisopentadecanoylglycerol in the cytosol. anteisopentadecanoyl-phosphatidate cytidylyltransferase (EC 2.7.7.41), no gene assigned.
- L-Serine + CDP-1,2-dianteisopentadecanoylglycerol => CMP + H+ + Dianteisopentadecanoylphosphatidylserine in the cytosol. anteisopentadecanoyl-CDPdiacylglycerol-serine O-phosphatidyltransferase (EC 2.7.8.8), no gene assigned.
- Glycerol-3-phosphate + CDP-1,2-dianteisopentadecanoylglycerol => CMP + Dianteisopentadecanoylphosphatidylglycerophosphate in the cytosol. anteisopentadecanoyl-CDPdiacylglycerol:sn-glycerol-3-phosphate 3-phosphatidyltransferase (EC 2.7.8.5), no gene assigned.
- H2O + Dianteisopentadecanoylphosphatidylglycerophosphate => Phosphate + H+ + Dianteisopentadecanoylphosphatidylglycerol in the cytosol. anteisopentadecanoyl-Phosphatidylglycerophosphate phosphohydrolase (EC 3.1.3.27), no gene assigned.
- CTP + 1,2-diisohexadecanoyl-sn-glycerol 3-phosphate <=> PPi + CDP-1,2-diisohexadecanoylglycerol in the cytosol. isohexadecanoyl-phosphatidate cytidylyltransferase (EC 2.7.7.41), no gene assigned.
- L-Serine + CDP-1,2-diisohexadecanoylglycerol => CMP + H+ + Diisohexadecanoylphosphatidylserine in the cytosol. isohexadecanoyl-CDPdiacylglycerol-serine O-phosphatidyltransferase (EC 2.7.8.8), no gene assigned.
- Glycerol-3-phosphate + CDP-1,2-diisohexadecanoylglycerol => CMP + Diisohexadecanoylphosphatidylglycerophosphate in the cytosol. isohexadecanoyl-CDPdiacylglycerol:sn-glycerol-3-phosphate 3-phosphatidyltransferase (EC 2.7.8.5), no gene assigned.
- H2O + Diisohexadecanoylphosphatidylglycerophosphate => Phosphate + H+ + Diisohexadecanoylphosphatidylglycerol in the cytosol. isohexadecanoyl-Phosphatidylglycerophosphate phosphohydrolase (EC 3.1.3.27), no gene assigned.
- TPP + D-Xylulose5-phosphate <=> Glyceraldehyde3-phosphate + 2-(1,2-Dihydroxyethyl)-TPP in the cytosol. D-xylulose-5-phosphate:thiamin diphosphate (EC 2.2.1.1, 2.2.1.3), no gene assigned.
- TPP + Sedoheptulose7-phosphate <=> ribose-5-phosphate + 2-(1,2-Dihydroxyethyl)-TPP in the cytosol. D-Sedoheptulose-7-phosphate:thiamin diphosphate (EC 2.2.1.1), no gene assigned.
- CoA + 2-Amino-acetoacetate => Acetyl-CoA + Glycine in the cytosol. Acetyl-CoA:glycine C-acetyltransferase (EC 2.3.1.29), no gene assigned.
- H2O + Glycodeoxycholate <=> Glycine + Deoxycholate in the cytosol. Glycodeoxycholate amidohydrolase (EC 3.5.1.24), no gene assigned.
- H2O + Taurodeoxycholate <=> Taurine + Deoxycholate in the cytosol. Taurodeoxycholate amidohydrolase (EC 3.5.1.24), no gene assigned.
- ATP + D-Fructose => ADP + D-fructose-6-phosphate in the cytosol. ATP:D-fructose 6-phosphotransferase (EC 2.7.1.1, 2.7.1.4), no gene assigned.
- PPi + D-fructose-6-phosphate => Phosphate + H+ + D-fructose-1,6-bisphosphate in the cytosol. Pyrophosphate:D-fructose-6-phosphate 1-phosphotransferase (EC 2.7.1.90), no gene assigned.
- D-glucose-6-phosphate <=> D-fructose-6-phosphate in the cytosol. D-Glucose-6-phosphate ketol-isomerase (EC 5.3.1.9), no gene assigned.
- D-mannose-6-phosphate <=> D-fructose-6-phosphate in the cytosol. D-Mannose-6-phosphate ketol-isomerase (EC 5.3.1.8), no gene assigned.
- NADP + trans-1,2-Dihydrobenzene-1,2-diol => NADPH + H+ + Catechol in the cytosol. trans-1,2-dihydrobenzene-1,2-diol:NADP+ oxidoreductase (EC 1.3.1.20), no gene assigned.
- H2O + Glycerophosphodiester => Alcohol + Glycerol-3-phosphate in the cytosol. Glycerophosphodiester glycerophosphohydrolase (EC 3.1.4.46), no gene assigned.
- H2O + Alcohol + R-S-S-R => 2 RSH + ROOH in the cytosol. thiol-containing-reductant:hydroperoxide oxidoreductase (EC 1.11.1.15), no gene assigned.
- 2 RSH + ROOH <=> H2O + ROH + R-S-S-R in the cytosol. thiol-containing-reductant:hydroperoxide oxidoreductase (EC 1.11.1.15), no gene assigned.
- Glycerol-3-phosphate + 0.1 Palmitoyl-CoA + 0.03 strcoa + 0.03 Myristoyl-CoA + 0.07 fa11coa + 0.17 fa12coa + 0.01 fa1coa + 0.2 fa3coa + 0.34 fa4coa + 0.05 fa6coa <=> CoA + 0.01 1ag3p_BS in the cytosol. G3POA_BS (EC 2.3.1.15), no gene assigned.
- Glycerol-3-phosphate + 0.1 Palmitoyl-CoA + 0.03 strcoa + 0.03 Myristoyl-CoA + 0.07 Iso-C17:0 CoA + 0.17 Anteiso-C17:0 CoA + 0.01 Iso-C14:0 CoA + 0.2 Iso-C15:0 CoA + 0.34 Anteiso-C15:0 CoA + 0.05 Iso-C16:0 CoA <=> CoA + 0.01 1ag3p_BS in the cytosol. glycerol-3-phosphate O-acyltransferase (EC 2.3.1.15), no gene assigned.
- Glycerol-3-phosphate + Dodecanoyl-ACP => ACP + 1-dodecanoyl-sn-glycerol 3-phosphate in the cytosol. glycerol-3-phosphate acyltransferase (C12:0) (EC 2.3.1.15), no gene assigned.
- CoA + Myristoyl-ACP <=> Myristoyl-CoA + ACP in the cytosol. tetradecanoyl-ACP:[acyl-carrier-protein] transferase (EC 2.3.1.1), no gene assigned.
- Glycerol-3-phosphate + Myristoyl-CoA => CoA + 1-tetradecanoyl-sn-glycerol 3-phosphate in the cytosol. myristoyl-glycerol-3-phosphate O-acyltransferase (EC 2.3.1.15), no gene assigned.
- Myristoyl-ACP + 1-tetradecanoyl-sn-glycerol 3-phosphate => ACP + 1,2-ditetradecanoyl-sn-glycerol 3-phosphate in the cytosol. 1-tetradecanoyl-sn-glycerol 3-phosphate O-acyltransferase (n-C14:0) (EC 2.3.1.51), no gene assigned.
- Tetradecenoyl-ACP + 1-tetradec-7-enoyl-sn-glycerol 3-phosphate <=> ACP + 1,2-ditetradec-7-enoyl-sn-glycerol 3-phosphate in the cytosol. 1-tetradec-7-enoyl-sn-glycerol 3-phosphate O-acyltransferase (n-C14:1) (EC 2.3.1.51), no gene assigned.
- Octadecenoyl-ACP + 1-octadec-11-enoyl-sn-glycerol 3-phosphate <=> ACP + 1,2-dioctadec-11-enoyl-sn-glycerol 3-phosphate in the cytosol. 1-octadec-7-enoyl-sn-glycerol 3-phosphate O-acyltransferase (n-C18:1) (EC 2.3.1.51), no gene assigned.
- Glycerol-3-phosphate + Tetradecenoyl-ACP <=> ACP + 1-tetradec-7-enoyl-sn-glycerol 3-phosphate in the cytosol. glycerol-3-phosphate acyltransferase (C14:1) (EC 2.3.1.15), no gene assigned.
- Glycerol-3-phosphate + Octadecenoyl-ACP <=> ACP + 1-octadec-11-enoyl-sn-glycerol 3-phosphate in the cytosol. glycerol-3-phosphate acyltransferase (C18:1) (EC 2.3.1.15), no gene assigned.
- H2O + 1-octadec-11-enoyl-sn-glycerol 3-phosphate => H+ + Glycerol-3-phosphate + octadecenoate in the cytosol. Lysophospholipase L1 (2-acylglycerophosphotidate, n-C18:1) (periplasm) (EC 3.1.1.5), no gene assigned.